cyclic electron flow

Organism: Trifolium pratense
Source: RedcloverCyc enzyme list, placed on PMN pathways by enzyme name (computationally predicted pathway/genome database)

Reaction steps:
1. hν [cytosol] + a reduced plastocyanin [in] + an oxidized ferredoxin [iron-sulfur] cluster [out] => an oxidized plastocyanin [in] + a reduced ferredoxin [iron-sulfur] cluster [out] (EC 1.97.1.12; RXN-15479)
   enzyme: photosystem I, encoded by TP57577_TGAC_V2_GENE35009, TP57577_TGAC_V2_GENE31654, TP57577_TGAC_V2_GENE18740, TP57577_TGAC_V2_GENE29426, TP57577_TGAC_V2_GENE19444, TP57577_TGAC_V2_GENE19432, TP57577_TGAC_V2_GENE6643, TP57577_TGAC_V2_GENE26533, TP57577_TGAC_V2_GENE4694, TP57577_TGAC_V2_GENE22603, TP57577_TGAC_V2_GENE17220, TP57577_TGAC_V2_GENE30364, TP57577_TGAC_V2_GENE1248, TP57577_TGAC_V2_GENE15533, TP57577_TGAC_V2_GENE29886, TP57577_TGAC_V2_GENE26795, TP57577_TGAC_V2_GENE37384, TP57577_TGAC_V2_GENE16714, TP57577_TGAC_V2_GENE31144
   follows step 3
2. 2 reduced ferredoxin [iron-sulfur] cluster [out] + 6 H+ [out] + a plastoquinone => 4 H+ + 2 oxidized ferredoxin [iron-sulfur] cluster [out] + a plastoquinol (EC 7.1.1.10; RXN-22408)
   no enzyme is linked to this step in the database
3. a plastoquinol + 2 oxidized plastocyanin [in] + 2 H+ [out] => a plastoquinone + 4 H+ [in] + 2 reduced plastocyanin [in] (EC 7.1.1.6; PLASTOQUINOL--PLASTOCYANIN-REDUCTASE-RXN)
   enzyme: plastoquinol-plastocyanin reductase, encoded by TP57577_TGAC_V2_GENE5404, TP57577_TGAC_V2_GENE2628, TP57577_TGAC_V2_GENE18047

Genes (22): TP57577_TGAC_V2_GENE35009, TP57577_TGAC_V2_GENE31654, TP57577_TGAC_V2_GENE18740, TP57577_TGAC_V2_GENE29426, TP57577_TGAC_V2_GENE19444, TP57577_TGAC_V2_GENE19432, TP57577_TGAC_V2_GENE6643, TP57577_TGAC_V2_GENE26533, TP57577_TGAC_V2_GENE4694, TP57577_TGAC_V2_GENE22603, TP57577_TGAC_V2_GENE17220, TP57577_TGAC_V2_GENE30364, TP57577_TGAC_V2_GENE1248, TP57577_TGAC_V2_GENE15533, TP57577_TGAC_V2_GENE29886, TP57577_TGAC_V2_GENE26795, TP57577_TGAC_V2_GENE37384, TP57577_TGAC_V2_GENE16714, TP57577_TGAC_V2_GENE31144, TP57577_TGAC_V2_GENE5404, TP57577_TGAC_V2_GENE2628, TP57577_TGAC_V2_GENE18047

Identifier: PWY-8270
Pathway class: Electron Transfer Chains; Photosynthesis
Expected taxonomic range: Cyanobacteriota; Dictyochophyceae; Glaucocystophyceae; Chlorarachniophyceae; Raphidophyceae; Eustigmatophyceae; Dinophyceae; Chromerida; Bacillariophyta; Cryptophyta; Haptophyceae; Xanthophyceae; Chlorophyta; Euglenozoa; Rhodophyta; Phaeophyceae; Chrysophyceae; Bacteria; Viridiplantae

Summary (from the reference record of this pathway):
The aerobic photosynthesis pathway generates two main products: proton motive force (which is translated to ATP production by ATP synthase) and NADPH. When the ATP supply drops and the level of NADPH rises, plant chloroplasts and cyanobacteria can shift to an alternative pathway that bypasses photosystem II, called "cyclic electron flow". In this pathway the electrons generated by photosystem I are transferred to ferredoxin, just like they are in regular photosynthesis. However, instead of transferring those electrons to EC 1.18.1.2, which results in NADPH production, the ferredoxin transfers the electrons to the NDH-1 complex, which returns them to the plastoquinone pool. Plastoquinol delivers the elelctrons to EC 7.1.1.6 (known better as the cytochrome b6f complex), which generates proton motive force due to the Q-cycle and transfers the electrons to plastocyanin. Plastocyanin delivers the electron back to photosystem I, closing the cycle. The truncated cycle bypasses NADPH production, but generates ATP due to the proton motive force generated by EC 7.1.1.6.
